D-ribose degradation in Scaptodrosophila lebanonensis

Class: Carbohydrate metabolism. Proteins placed by automatic annotation (unreviewed entries).

Sub-pathway: D-ribose 5-phosphate from beta-D-ribopyranose
Step 2 of 2: ribokinase (EC 2.7.1.15). Genes: LOC115627273 (A0A6J2TUE2), LOC115627208 (A0A6J2TUV3)
  D-ribose + ATP = D-ribose 5-phosphate + ADP + H(+) [RHEA:13697]
